Organism: Solanum lycopersicum
Source: MapMan bin assignment (MapMan store resource 539)

Component SF3A1 (2):
- LOC101246043 (probable splicing factor 3A subunit 1)
- LOC101250651 (probable splicing factor 3A subunit 1)

Component SF3A2 (1):
LOC101255621

Component SF3A3 (1):
LOC101254575

MapMan bin: RNA processing > pre-RNA splicing > U2-type-intron-specific major spliceosome > U2 small nuclear ribonucleoprotein particle (snRNP) > splicing factor 3A complex
Identifier: 16.1.1.2.3
Parent bin: RNA processing > pre-RNA splicing > U2-type-intron-specific major spliceosome > U2 small nuclear ribonucleoprotein particle (snRNP)
Child terms with annotated genes: RNA processing > pre-RNA splicing > U2-type-intron-specific major spliceosome > U2 small nuclear ribonucleoprotein particle (snRNP) > splicing factor 3A complex > component SF3A1 (2); RNA processing > pre-RNA splicing > U2-type-intron-specific major spliceosome > U2 small nuclear ribonucleoprotein particle (snRNP) > splicing factor 3A complex > component SF3A2 (1); RNA processing > pre-RNA splicing > U2-type-intron-specific major spliceosome > U2 small nuclear ribonucleoprotein particle (snRNP) > splicing factor 3A complex > component SF3A3 (1)
